# Protein translocation > endoplasmic reticulum > co-translational insertion system > SRP (signal recognition particle) complex > component SRP14

Organism: Lupinus albus
Source: MapMan bin assignment (PLAZA 5.0)

Genes assigned to this bin (1):
- Lalb_Chr02g0159681

Identifier: 23.3.1.1.4
Parent bin: Protein translocation > endoplasmic reticulum > co-translational insertion system > SRP (signal recognition particle) complex
